MapMan bin: Phytohormone action > brassinosteroid > biosynthesis > steroid 22-alpha-hydroxylase (DWF4)
Species: Solanum lycopersicum
Database: MapMan bin assignment (MapMan store resource 539)
Identifier: 11.3.1.1
Parent bin: Phytohormone action > brassinosteroid > biosynthesis

Genes assigned to this bin (1):
- CYP90B3 (cytochrome P450 90B3)
